Organism: Cereibacter sphaeroides 2.4.1. Proteins placed by automatic annotation (unreviewed entries).

Sub-pathway: glutaryl-CoA from L-lysine
Step 6 of 6: dihydrolipoyllysine-residue succinyltransferase (EC 2.3.1.61). Genes: sucB (RSP_0964, Q3IZ87)
  N(6)-[(R)-dihydrolipoyl]-L-lysyl-[protein] + succinyl-CoA = N(6)-[(R)-S(8)-succinyldihydrolipoyl]-L-lysyl-[protein] + CoA [RHEA:15213]

Pathway: L-lysine degradation via saccharopine pathway (amino-acid degradation) in Cereibacter sphaeroides 2.4.1.
